Pyridoxine 5'-phosphate biosynthesis in Mycobacterium liflandii 128FXT

Class: Cofactor biosynthesis. Proteins placed by automatic annotation (unreviewed entries).

Sub-pathway: pyridoxine 5'-phosphate from D-erythrose 4-phosphate
Step 3 of 5: phosphoserine transaminase (EC 2.6.1.52). Genes: serC (MULP_04863, L7VCV0)
  4-(phosphooxy)-L-threonine + 2-oxoglutarate = (R)-3-hydroxy-2-oxo-4-phosphooxybutanoate + L-glutamate [RHEA:16573]
  O-phospho-L-serine + 2-oxoglutarate = 3-phosphooxypyruvate + L-glutamate [RHEA:14329]
